CTP biosynthesis via salvage pathway in Jeotgalicoccus saudimassiliensis

Class: Pyrimidine metabolism. Proteins placed by automatic annotation (unreviewed entries).

Sub-pathway: CTP from cytidine
Step 1 of 3: uridine/cytidine kinase (EC 2.7.1.48). Genes: udk (BN1048_00719, A0A078LXJ3)
  uridine + ATP = UMP + ADP + H(+) [RHEA:16825]
  cytidine + ATP = CMP + ADP + H(+) [RHEA:24674]
